Organism: Herbinix hemicellulosilytica. Proteins placed by automatic annotation (unreviewed entries).

Member: tRNA-guanosine(34) preQ1 transglycosylase (EC 2.4.2.29). Genes: tgt (HHT355_1946, A0A0H5SJ76)
  7-aminomethyl-7-carbaguanine + guanosine(34) in tRNA = 7-aminomethyl-7-carbaguanosine(34) in tRNA + guanine [RHEA:24104]
Member: S-adenosylmethionine:tRNA ribosyltransferase-isomerase (EC 2.4.99.17). Genes: queA (HHT355_0457, A0A0H5SE15)
  7-aminomethyl-7-carbaguanosine(34) in tRNA + S-adenosyl-L-methionine = epoxyqueuosine(34) in tRNA + adenine + L-methionine + 2 H(+) [RHEA:32155]
Member: epoxyqueuosine reductase (EC 1.17.99.6). Genes: queH (HHT355_0146, A0A0H5SE85)
  epoxyqueuosine(34) in tRNA + AH2 = queuosine(34) in tRNA + A + H2O [RHEA:32159]

Pathway: tRNA-queuosine biosynthesis (trna modification) in Herbinix hemicellulosilytica.
